Organism: Utricularia gibba
Source: MapMan bin assignment (PLAZA 5.0)

Genes assigned to this bin (3):
- unitig_22.g6247
- unitig_8.g3025
- unitig_8.g3024

MapMan bin: Protein homeostasis > protein quality control > ribosome-associated chaperone activities > co-chaperone (ZRF)
Identifier: 19.1.2.3
Parent bin: Protein homeostasis > protein quality control > ribosome-associated chaperone activities
